A KEGG organism pathway
Organism: Penaeus monodon (black tiger shrimp) (Eukaryotes > Animals > other Arthropods > Crustaceans)
Genes are placed on KEGG's reference pathway by orthology. The organism may not use every step.

## Reactions
  beta-Carotene => Retinal. beta-Carotene + Oxygen <=> 2 Retinal (R00032, EC 1.13.11.63). Catalysed by beta-carotene 15,15'-dioxygenase: 119591004.
  Retinoate => all-trans-Retinoyl-beta-glucuronide. Retinoate + UDP-glucuronate <=> all-trans-Retinoyl-beta-glucuronide + UDP (R02902, EC 2.4.1.17). Catalysed by glucuronosyltransferase: 119581160, 119587935, 119593485.
  Retinoate => all-trans-18-Hydroxyretinoic acid. Retinoate + [Reduced NADPH---hemoprotein reductase] + Oxygen <=> all-trans-18-Hydroxyretinoic acid + [Oxidized NADPH---hemoprotein reductase] + H2O (R08390, EC 1.14.14.1). Catalysed by cytochrome P450 family 3 subfamily A: 119581861.
  Retinoate => all-trans-5,6-Epoxyretinoic acid. Retinoate + NADPH + H+ + Oxygen <=> all-trans-5,6-Epoxyretinoic acid + NADP+ + H2O (R08391, EC 1.14.14.1). Catalysed by cytochrome P450 family 3 subfamily A: 119581861.
  Retinoate => all-trans-4-Hydroxyretinoic acid. Retinoate + [Reduced NADPH---hemoprotein reductase] + Oxygen <=> all-trans-4-Hydroxyretinoic acid + [Oxidized NADPH---hemoprotein reductase] + H2O (R08392, EC 1.14.14.1). Catalysed by cytochrome P450 family 3 subfamily A: 119581861.
  11-cis-Retinol => 11-cis-Retinyl palmitate. Palmitoyl-CoA + 11-cis-Retinol <=> CoA + 11-cis-Retinyl palmitate (R08381, EC 2.3.1.76). Catalysed by diacylglycerol O-acyltransferase 1: mdy (119588678).
  9-cis-Retinol <=> 9-cis-Retinal. 9-cis-Retinol + NADP+ <=> 9-cis-Retinal + NADPH + H+ (R08383, EC 1.1.1.-). Catalysed by dehydrogenase/reductase SDR family member 4: 119580904; retinol dehydrogenase 12: 119576707, 119578973, 119594599.
  Retinol <=> Retinal. Retinol + NAD+ <=> Retinal + NADH + H+ (R02124, EC 1.1.1.1, 1.1.1.105). Catalysed by S-(hydroxymethyl)glutathione dehydrogenase / alcohol dehydrogenase: 119594514, 119594516; all-trans-retinol dehydrogenase (NAD+): 119578351, 119581900, 119595782, 119595873, 119597933.
  Retinol => Retinyl ester. Acyl-CoA + Retinol <=> CoA + Retinyl ester (R02366, EC 2.3.1.76). Catalysed by diacylglycerol O-acyltransferase 1: mdy.
  Retinol <=> Retinyl palmitate. Palmitoyl-CoA + Retinol <=> CoA + Retinyl palmitate (R02367, EC 2.3.1.76). Catalysed by diacylglycerol O-acyltransferase 1: mdy.
  Retinol => all-trans-13,14-Dihydroretinol. all-trans-13,14-Dihydroretinol + Acceptor <=> Retinol + Reduced acceptor (R07163, EC 1.3.99.23). Catalysed by all-trans-retinol 13,14-reductase: 119594827.
  Retinol <=> Retinal. Retinol + NADP+ <=> Retinal + NADPH + H+ (R08379, EC 1.1.1.300). Catalysed by dehydrogenase/reductase SDR family member 4: 119580904; retinol dehydrogenase 12: 119576707, 119578973, 119594599.

The pathway described above: Retinol metabolism - Penaeus monodon (black tiger shrimp)
KEGG pathway pmoo00830
Class: Metabolism > Metabolism of cofactors and vitamins
